Organism: Elaeis guineensis
Source: MapMan bin assignment (PLAZA 5.0)

Genes assigned to this bin (2):
- p5.00_sc00051_p0011
- p5.00_sc01704_p0001

MapMan bin: Chromatin organisation > DNA methylation > ROS1-mediated DNA demethylation > ROS1-recruitment complex > component IDM1
Identifier: 12.5.3.2.2
Parent bin: Chromatin organisation > DNA methylation > ROS1-mediated DNA demethylation > ROS1-recruitment complex
